Zbtb7b
Organism: Rattus norvegicus (translated from human by orthology)
Identifier: D4A579

Regulation collected from pathway and interaction resources:
- Signalling regulators without a cited paper, each activates Zbtb7b: A0A8I6A5V4, Stau1 [Wang]
- Binding partners, no direction known: Grap2 [HPRD, SPIKE; PMID 16189514]; Imp4 [HuRI, IntAct; PMID 21516116, 25416956]; P4ha3 [HINT, HuRI; PMID 33961781]